A KEGG organism pathway
Organism: Coffea arabica (coffee) (Eukaryotes > Plants > Eudicots > Madder family)
The steps and any description are KEGG's general ones. This genome's genes are matched to them by orthology.
Only part of this genome's gene assignments is listed here.

Genes
* 113731930: shaggy-related protein kinase kappa [K03083; EC 2.7.11.26]
* 113709694: mitogen-activated protein kinase homolog NTF6 isoform X2 [K04371; EC 2.7.11.24]
* 113734766: actin-related protein 2/3 complex subunit 4 isoform X2 [K05755]
* 113691132: actin-related protein 2/3 complex subunit 1A isoform X3 [K05757]
* 113710655: actin-related protein 2/3 complex subunit 2A [K05758]
* 113734325: actin-related protein 2/3 complex subunit 2B-like [K05758]
* 140014356: actin-related protein 2/3 complex subunit 2A-like [K05758]
* 140014358: actin-related protein 2/3 complex subunit 2A-like [K05758]
* 140014360: actin-related protein 2/3 complex subunit 2A-like [K05758]
* 140014414: actin-related protein 2/3 complex subunit 2A-like [K05758]
* 113725731: 3-phosphoinositide-dependent protein kinase 2-like isoform X1 [K06276; EC 2.7.11.1]
* 113714324: tubulin beta-1 chain [K07375]
* 113725023: tubulin beta-1 chain [K07375]

Name of this pathway: IgSF CAM signaling - Coffea arabica (coffee)
KEGG pathway carb04517
